D-alanine biosynthesis in Methylocystis parvus

Class: Amino-acid biosynthesis. Proteins placed by automatic annotation (unreviewed entries).

Sub-pathway: D-alanine from L-alanine
Step 1 of 1: alanine racemase (EC 5.1.1.1). Genes: alr (F7D14_14490, A0A6B8M3U0)
  L-alanine = D-alanine [RHEA:20249]
